# Quorum sensing - Terrilactibacillus sp. S3-3
KEGG pathway tei02024
Organism: Terrilactibacillus sp. S3-3 (Prokaryotes > Bacteria > Bacilli > Terrilactibacillus)
Projected from a reference pathway through KEGG orthologs, so not all of it need apply to this organism.
Only part of this genome's gene assignments is listed here.
Class: Cellular Processes > Cellular community - prokaryotes

Quorum sensing (QS) is a regulatory system that allows bacteria to share information about cell density and adjust gene expression accordingly. All QS bacteria produce and release chemical signal molecules called autoinducers (AIs) that increase in concentration as a function of cell density. The most commonly studied AIs belong to one of the following three categories: acylated homoserine lactones, also referred to as AI-1, used by Gram-negative bacteria; peptide signals, used by Gram-positive bacteria; and AI-2, used by both Gram-negative and Gram-positive bacteria. QS can be divided into at least 4 steps: production of AIs by the bacterial cell; release of AIs, either actively or passively, into the surrounding environment; recognition of AIs by specific receptors; and leading to changes in gene regulation once they exceed a threshold concentration. The processes controlled by QS include virulence, competence, conjugation, antibiotic production, motility, sporulation, and biofilm formation.

Genes:
- QS257_15990: alkaline phosphatase family protein [K01114; EC 3.1.4.3]
- QS257_18625: glycosyl hydrolase [K01218; EC 3.2.1.78]
- lacD (QS257_17040): tagatose-bisphosphate aldolase [K01635; EC 4.1.2.40]
- QS257_17600: aminodeoxychorismate/anthranilate synthase component II [K01658; EC 4.1.3.27]
- QS257_14170: ABC transporter substrate-binding protein [K02035]
- QS257_17575: competence protein ComK [K02250]
- hfq (QS257_12975): host factor-I protein [K03666]
